Xyloglucan biosynthesis

Organism: Zea mays
Source: Plant Reactome R-ZMA-5655101; GO: xyloglucan biosynthetic process (GO:0009969)

Inferred computationally, by protein orthology, from the curated rice pathway; names of forms and residue numbers follow that pathway's proteins.

Parent pathway: Carbohydrate metabolism

Steps (the source gives no order; links and order are inferred where one step's product is used by another):

Step 1: (1->4)-beta-D-glucan + UDP-xyl -> GXGG xyloglucan + UDP
Equation: (1->4)-beta-D-glucan + UDP-Xyl → GXGG xyloglucan + UDP
Takes place in: Golgi lumen
Where:
  UDP-Xyl = UDP-alpha-D-xylose(2-)
  GXGG xyloglucan = GXGG xylogulcan
Leads to: step 2

Step 2: UDP-xyl + GXGG xyloglucan -> XXXG xyloglucan + UDP
Equation: 2 UDP-Xyl + GXGG xyloglucan → XXXG xyloglucan + 2 H+ + 2 UDP
Takes place in: Golgi lumen
Catalyst: Xyloglucan Xylosyl transferase, xyloglucan 6-xylosyltransferase activity (EC 2.4.2.39)
Where:
  XXXG xyloglucan = XXXG xylogulcan
  Xyloglucan Xylosyl transferase = any of x34.3, Homologues of Xyloglucan Xylosyl transferase (LOC_Os11g34390), Homologues of Xyloglucan Xylosyl transferase (LOC_Os12g05380), x34.2, LOC103649726, LOC103639221
  Homologues of Xyloglucan Xylosyl transferase (LOC_Os11g34390) = any of LOC100286174, LOC103654388, LOC103654389
  Homologues of Xyloglucan Xylosyl transferase (LOC_Os12g05380) = any of LOC103640759, LOC103640748, LOC103642270
Leads to: step 3

Step 3: XXXG xyloglucan + UDP-Gal -> XXLG xyloglucan + UDP
Equation: XXXG xyloglucan + UDP-Gal → XXLG xyloglucan + UDP
Takes place in: Golgi lumen
Catalyst: LOC103639558, hexosyltransferase activity (EC 2.4.1)
Where:
  UDP-Gal = UDP-alpha-D-galactose(2-)
  XXLG xyloglucan = XXLG xylogulcan

Step 4: XLLG xyloglucan + GDP-fuc -> XLFG xyloglucan + GDP
Equation: XLLG xyloglucan + GDP-Fuc → XLFG xyloglucan + GDP + H+
Takes place in: Golgi lumen
Catalyst: alpha-1,2-fucosyltransferase, 3-galactosyl-N-acetylglucosaminide 4-alpha-L-fucosyltransferase activity (EC 2.4.1.65)
Where:
  XLLG xyloglucan = XLLG xylogulcan
  GDP-Fuc = GDP-beta-L-fucose(2-)
  XLFG xyloglucan = XLFG xylogulcan
  alpha-1,2-fucosyltransferase = any of LOC103654232, LOC103627780, LOC103639558, LOC103637886, Homologues of alpha-1,2-fucosyltransferase (LOC_Os08g24750), LOC103632856
  Homologues of alpha-1,2-fucosyltransferase (LOC_Os08g24750) = any of Zm00001d007973, Zm00001d018701, LOC103631904, LOC103631913

Genes (19): LOC100286174, LOC103627780, LOC103631904, LOC103631913, LOC103632856, LOC103637886, LOC103639221, LOC103639558, LOC103640748, LOC103640759, LOC103642270, LOC103649726, LOC103654232, LOC103654388, LOC103654389, Zm00001d007973, Zm00001d018701, x34.2, x34.3